Organism: Vaccinium macrocarpon
Source: MapMan bin assignment (PLAZA 5.0)

Methylase (1):
vmacro10810

Methylase (2):
vmacro08153, vmacro15235

TDRD3-TOP3B reader complex (2):
vmacro00426, vmacro20678

MapMan bin: Chromatin organisation > post-translational histone modification > histone arginine methylation
Identifier: 12.3.4
Parent bin: Chromatin organisation > post-translational histone modification
Child terms with annotated genes: Chromatin organisation > post-translational histone modification > histone arginine methylation > histone methylase (PRMT1) (1); Chromatin organisation > post-translational histone modification > histone arginine methylation > histone methylase (PRMT4) (2); Chromatin organisation > post-translational histone modification > histone arginine methylation > TDRD3-TOP3B methyl-arginine reader complex (2)
